Organism: Comamonas kerstersii. Proteins placed by automatic annotation (unreviewed entries).

Sub-pathway: (S)-dihydroorotate from bicarbonate
Step 1 of 3: carbamoyl-phosphate synthase (glutamine-hydrolyzing) (EC 6.3.5.5); glutaminase (EC 3.5.1.2). Genes: carA (AS359_09905, A0A0W7Z1Z0)
  hydrogencarbonate + L-glutamine + 2 ATP + H2O = carbamoyl phosphate + L-glutamate + 2 ADP + phosphate + 2 H(+) [RHEA:18633]
  L-glutamine + H2O = L-glutamate + NH4(+) [RHEA:15889]
Step 1 of 3: carbamoyl-phosphate synthase (glutamine-hydrolyzing) (EC 6.3.5.5); carbamoyl-phosphate synthase (ammonia) (EC 6.3.4.16). Genes: carB (AS359_09910, A0A0W7Z1N0)
  hydrogencarbonate + L-glutamine + 2 ATP + H2O = carbamoyl phosphate + L-glutamate + 2 ADP + phosphate + 2 H(+) [RHEA:18633]
  hydrogencarbonate + NH4(+) + 2 ATP = carbamoyl phosphate + 2 ADP + phosphate + 2 H(+) [RHEA:18029]
Step 2 of 3: aspartate carbamoyltransferase (EC 2.1.3.2). Genes: pyrB (AS359_12670, A0A0W7YYV2)
  carbamoyl phosphate + L-aspartate = N-carbamoyl-L-aspartate + phosphate + H(+) [RHEA:20013]
Step 3 of 3: dihydroorotase (EC 3.5.2.3). Genes: pyrC (AS359_00060, A0A0W7Z396)
  (S)-dihydroorotate + H2O = N-carbamoyl-L-aspartate + H(+) [RHEA:24296]

Sub-pathway: orotate from (S)-dihydroorotate (quinone route)
Step 1 of 1: dihydroorotate dehydrogenase (quinone) (EC 1.3.5.2). Genes: pyrD (AS359_06175, A0A0W7YXH4)
  (S)-dihydroorotate + a quinone = orotate + a quinol [RHEA:30187]

Sub-pathway: UMP from orotate
Step 1 of 2: orotate phosphoribosyltransferase (EC 2.4.2.10). Genes: pyrE (AS359_11180, A0A0W7Z0E0)
  orotidine 5'-phosphate + diphosphate = orotate + 5-phospho-alpha-D-ribose 1-diphosphate [RHEA:10380]
Step 2 of 2: orotidine-5'-phosphate decarboxylase (EC 4.1.1.23). Genes: pyrF (AS359_11405, A0A0W7YTG4)
  orotidine 5'-phosphate + H(+) = UMP + CO2 [RHEA:11596]

Pathway: UMP biosynthesis via de novo pathway (pyrimidine metabolism) in Comamonas kerstersii.
